Organism: Deinococcus phoenicis. Proteins placed by automatic annotation (unreviewed entries).

Sub-pathway: heme O from protoheme
Step 1 of 1: heme o synthase (EC 2.5.1.141). Genes: ctaB (DEIPH_ctg037orf0016, A0A016QNC3)
  heme b + (2E,6E)-farnesyl diphosphate + H2O = Fe(II)-heme o + diphosphate [RHEA:28070]

Pathway: heme O biosynthesis (porphyrin-containing compound metabolism) in Deinococcus phoenicis.
